Protein biosynthesis > ribosome biogenesis > rRNA biosynthesis > rRNA transcription
Petunia axillaris, MapMan bin assignment (PLAZA 5.0)

Identifier: 17.1.1.1
Parent bin: Protein biosynthesis > ribosome biogenesis > rRNA biosynthesis
Child terms with annotated genes: Protein biosynthesis > ribosome biogenesis > rRNA biosynthesis > rRNA transcription > rDNA chromatin transcription factor (NCL) (2); Protein biosynthesis > ribosome biogenesis > rRNA biosynthesis > rRNA transcription > rDNA transcriptional regulator (NOF1) (1); Protein biosynthesis > ribosome biogenesis > rRNA biosynthesis > rRNA transcription > rDNA transcriptional regulator (MAS2) (1)

Protein biosynthesis > ribosome biogenesis > rRNA biosynthesis > rRNA transcription > rDNA chromatin transcription factor (NCL) (2):
Peaxi162Scf00363g00520 Peaxi162Scf01412g00004

Protein biosynthesis > ribosome biogenesis > rRNA biosynthesis > rRNA transcription > rDNA transcriptional regulator (NOF1) (1):
Peaxi162Scf00324g00731

Protein biosynthesis > ribosome biogenesis > rRNA biosynthesis > rRNA transcription > rDNA transcriptional regulator (MAS2) (1):
Peaxi162Scf00217g00025
